Protein modification > lipidation > Cys-linked S-acylation
Utricularia gibba, MapMan bin assignment (PLAZA 5.0)

Identifier: 18.3.3
Parent bin: Protein modification > lipidation
Child terms with annotated genes: Protein modification > lipidation > Cys-linked S-acylation > protein S-acyltransferase (2)

Protein modification > lipidation > Cys-linked S-acylation > protein S-acyltransferase (2):
- unitig_27.g25106
- unitig_61.g26043
